A KEGG organism pathway
Organism: Mycolicibacterium alvei (Prokaryotes > Bacteria > Actinomycetota > Mycolicibacterium)
Derived from the reference map by orthology, which does not show that the pathway is active here.
Only part of this genome's gene assignments is listed here.

[Reactions]
UDP-glucose => UDP-glucuronate. UDP-glucose + H2O + 2 NAD+ <=> UDP-glucuronate + 2 NADH + 2 H+ (R00286, EC 1.1.1.22). Catalysed by UDPglucose 6-dehydrogenase: MALV_30650.
D-Glucuronolactone <=> D-Glucarate. D-Glucuronolactone + NAD+ + 2 H2O <=> D-Glucarate + NADH + H+ (R02957, EC 1.2.1.3). Catalysed by aldehyde dehydrogenase (NAD+): MALV_14610, MALV_16030, MALV_16870, MALV_21150, MALV_21990, MALV_29400, MALV_32880, MALV_33030, MALV_35650, MALV_43600, MALV_53310, MALV_53440.
2,5-Dioxopentanoate <=> 2-Oxoglutarate. 2,5-Dioxopentanoate + NADP+ + H2O <=> 2-Oxoglutarate + NADPH + H+ (R00264, EC 1.2.1.3). Catalysed by aldehyde dehydrogenase (NAD+): MALV_14610, MALV_16030, MALV_16870, MALV_21150, MALV_21990, MALV_29400, MALV_32880, MALV_33030, MALV_35650, MALV_43600, MALV_53310, MALV_53440.

The pathway described above: Ascorbate and aldarate metabolism - Mycolicibacterium alvei
KEGG pathway malv00053
Class: Metabolism > Carbohydrate metabolism
